Organism: Mycobacterium avium sub paratuberculosis K-10, genome GCF_000007865.1 (Actinomycetota); 8 of 10 orthologous groups of one pathway present.

- AcoB, Pyruvate/2-oxoglutarate/acetoin dehydrogenase complex, dehydrogenase (E1) component, beta subunit (COG0022; EC 1.2.4.1): MAP_RS07575 (WP_003877875.1, 336 aa), MAP_RS11765 (WP_003873082.1, 351 aa)
- AceF, Pyruvate/2-oxoglutarate dehydrogenase complex, dihydrolipoamide acyltransferase (E2) component (COG0508; EC 2.3.1.12): MAP_RS07570 (WP_003877874.1, 78 aa), MAP_RS09940 (WP_003878160.1, 590 aa), MAP_RS11760 (WP_003877430.1, 388 aa), MAP_RS12935 (WP_010949638.1, 1247 aa)
- PorA, Pyruvate:ferredoxin oxidoreductase or related 2-oxoacid:ferredoxin oxidoreductase, alpha subunit (COG0674; EC 1.2.7.1): MAP_RS11585 (WP_003875852.1, 651 aa)
- PorB, Pyruvate:ferredoxin oxidoreductase or related 2-oxoacid:ferredoxin oxidoreductase, beta subunit (COG1013; EC 1.2.7.1): MAP_RS11580 (WP_010949545.1, 363 aa)
- PorG, Pyruvate:ferredoxin oxidoreductase or related 2-oxoacid:ferredoxin oxidoreductase, gamma subunit (COG1014; EC 1.2.7.1): MAP_RS11585 (WP_003875852.1, 651 aa)
- AcoA, TPP-dependent pyruvate or acetoin dehydrogenase subunit alpha (COG1071; EC 1.2.4.1): MAP_RS03515 (WP_003873050.1, 297 aa), MAP_RS07580 (WP_003877876.1, 330 aa), MAP_RS11770 (WP_003873083.1, 363 aa)
- AceE, Pyruvate dehydrogenase complex, dehydrogenase (E1) component (COG2609; EC 1.2.4.1): MAP_RS10135 (WP_003878190.1, 929 aa)
- PDC1, TPP-dependent 2-oxoacid decarboxylase, includes indolepyruvate decarboxylase (COG3961; EC 4.1.1.1): MAP_RS04005 (WP_003877322.1, 561 aa)
Not found in this genome: PorD (COG1144), PflD (COG1882)

Pathway or system: Pyruvate oxidation.
